Organism: Dongshaea marina DM2, genome GCF_003072645.1 (Gammaproteobacteria); 21 of 21 orthologous groups of one pathway present.

- RpsA, Ribosomal protein S1 (COG0539): DB847_RS14955 (WP_108651420.1, 557 aa)
- RpsB, Ribosomal protein S2 (COG0052): DB847_RS18685 (WP_108652060.1, 245 aa)
- RpsC, Ribosomal protein S3 (COG0092): DB847_RS01220 (WP_108649078.1, 230 aa)
- RpsD, Ribosomal protein S4 or related protein (COG0522): DB847_RS01310 (WP_108649096.1, 206 aa)
- RpsE, Ribosomal protein S5 (COG0098): DB847_RS01275 (WP_108649089.1, 166 aa)
- RpsF, Ribosomal protein S6 (COG0360): DB847_RS21020 (WP_108652429.1, 131 aa)
- RpsG, Ribosomal protein S7 (COG0049): DB847_RS20980 (WP_108652421.1, 156 aa)
- RpsH, Ribosomal protein S8 (COG0096): DB847_RS01260 (WP_108649086.1, 130 aa)
- RpsI, Ribosomal protein S9 (COG0103): DB847_RS02125 (WP_108649235.1, 130 aa)
- RpsJ, Ribosomal protein S10 (COG0051): DB847_RS01185 (WP_108649071.1, 103 aa)
- RpsK, Ribosomal protein S11 (COG0100): DB847_RS01305 (WP_108649095.1, 129 aa)
- RpsL, Ribosomal protein S12 (COG0048): DB847_RS20975 (WP_108652420.1, 124 aa)
- RpsM, Ribosomal protein S13 (COG0099): DB847_RS01300 (WP_108649094.1, 118 aa)
- RpsN, Ribosomal protein S14 (COG0199): DB847_RS01255 (WP_108649085.1, 101 aa)
- RpsO, Ribosomal protein S15P/S13E (COG0184): DB847_RS06950 (WP_108650023.1, 89 aa)
- RpsP, Ribosomal protein S16 (COG0228): DB847_RS20880 (WP_108652404.1, 82 aa)
- RpsQ, Ribosomal protein S17 (COG0186): DB847_RS01235 (WP_108649081.1, 83 aa)
- RpsR, Ribosomal protein S18 (COG0238): DB847_RS21025 (WP_108652430.1, 75 aa)
- RpsS, Ribosomal protein S19 (COG0185): DB847_RS01210 (WP_108649076.1, 92 aa)
- RpsT, Ribosomal protein S20 (COG0268): DB847_RS20820 (WP_108652394.1, 86 aa)
- RpsU, Ribosomal protein S21 (COG0828): DB847_RS19875 (WP_108652254.1, 71 aa)

Pathway or system: Ribosome 30S subunit.
